D-ribose degradation in Actinomyces massiliensis F0489

Class: Carbohydrate metabolism. Proteins placed by automatic annotation (unreviewed entries).

Sub-pathway: D-ribose 5-phosphate from beta-D-ribopyranose
Step 2 of 2: ribokinase (EC 2.7.1.15). Genes: rbsK (HMPREF1318_0984, J0XBC9)
  D-ribose + ATP = D-ribose 5-phosphate + ADP + H(+) [RHEA:13697]
